Clusters of the STRING functional association network
Organism: Sphingomonas paucimobilis

Mixed, incl. Glyoxalase/Bleomycin resistance protein/Dioxygenase superfamily, and Polycyclic aromatic hydrocarbon degradation: BV96_00503, BV96_00604, BV96_00626, BV96_02124, BV96_02125, BV96_02126, BV96_02127, BV96_02306, BV96_02881, BV96_02882, BV96_02883, BV96_02886, BV96_02887, BV96_02888, BV96_02889, BV96_02890, BV96_02893, BV96_02894, BV96_02899, BV96_02900, BV96_02901, BV96_02939, BV96_02940, BV96_02970, BV96_02971, BV96_02976, BV96_02977, BV96_02978, BV96_02979, BV96_02980, BV96_02981, xylG, BV96_04329
Mixed, incl. Glyoxalase/Bleomycin resistance protein/Dioxygenase superfamily, and Polycyclic aromatic hydrocarbon degradation: BV96_00503, BV96_00604, BV96_00626, BV96_02124, BV96_02125, BV96_02126, BV96_02127, BV96_02306, BV96_02881, BV96_02882, BV96_02883, BV96_02886, BV96_02887, BV96_02888, BV96_02889, BV96_02890, BV96_02893, BV96_02894, BV96_02899, BV96_02900, BV96_02901, BV96_02939, BV96_02940, BV96_02970, BV96_02971, BV96_02981, BV96_04329
Mixed, incl. Polycyclic aromatic hydrocarbon degradation, and Glyoxalase/Bleomycin resistance protein/Dioxygenase superfamily: BV96_00503, BV96_00604, BV96_00626, BV96_02124, BV96_02125, BV96_02126, BV96_02127, BV96_02306, BV96_02886, BV96_02887, BV96_02888, BV96_02889, BV96_02890, BV96_02893, BV96_02894, BV96_02939, BV96_02940, BV96_02970, BV96_02971, BV96_02981, BV96_04329
Polycyclic aromatic hydrocarbon degradation, and Glyoxalase/Bleomycin resistance protein/Dioxygenase superfamily: BV96_00503, BV96_00604, BV96_00626, BV96_02124, BV96_02125, BV96_02126, BV96_02127, BV96_02306, BV96_02893, BV96_02894, BV96_02939, BV96_02940, BV96_02970, BV96_02971, BV96_02981, BV96_04329
Polycyclic aromatic hydrocarbon degradation, and Glyoxalase/Bleomycin resistance protein/Dioxygenase superfamily: BV96_00503, BV96_00604, BV96_00626, BV96_02306, BV96_02893, BV96_02894, BV96_02970, BV96_02971, BV96_02981, BV96_04329
Polycyclic aromatic hydrocarbon degradation, and Prolyl oligopeptidase family: BV96_00503, BV96_00604, BV96_00626, BV96_02894, BV96_02981
Fatty acid synthase activity: fabZ, BV96_03409, acpP, BV96_03413, BV96_04217
Mixed, incl. Carotenoid metabolic process, and HxlR-like helix-turn-helix: BV96_02886, BV96_02887, BV96_02888, BV96_02889, BV96_02890
Mixed, incl. Domain of unknown function (DUF4440), and Cupin domain: BV96_02976, BV96_02977, BV96_02978, BV96_02979, BV96_02980, xylG
Mixed, incl. Ubiquinone metabolic process, and Glycosyl transferase family 2: BV96_00053, BV96_00151, BV96_00152, BV96_00153, BV96_00154, BV96_00156, BV96_00499, BV96_00500, BV96_00585, BV96_00586, BV96_00587, BV96_00588, ubiE, coq7, BV96_01152, ubiG, BV96_02241, BV96_02683, BV96_02885, BV96_03714, BV96_03715, BV96_04630, BV96_04631, BV96_04632
Ubiquinone metabolic process, and Taurine catabolism dioxygenase TauD, TfdA family: BV96_00053, BV96_00151, BV96_00152, BV96_00153, BV96_00154, BV96_00156, BV96_00585, BV96_00586, BV96_00587, BV96_00588, ubiE, coq7, BV96_01152, ubiG, BV96_02241, BV96_02885, BV96_03714, BV96_03715
Ubiquinone metabolic process: BV96_00053, BV96_00156, BV96_00588, ubiE, coq7, BV96_01152, ubiG, BV96_02241, BV96_02885, BV96_03714, BV96_03715
Organelle inner membrane, and 2-polyprenyl-6-hydroxyphenol methylase activity: BV96_00156, BV96_00588, coq7, BV96_01152, BV96_03715
Mixed, incl. Aromatic amino acid family catabolic process, and Tyrosine metabolism: BV96_00203, BV96_01390, BV96_01391, BV96_01392, BV96_01393, BV96_01394, BV96_01395, BV96_01396, BV96_01397, BV96_01398, BV96_01400, BV96_02772, BV96_02773, BV96_02880, BV96_02915, BV96_02917, BV96_02918, BV96_02919, hmgA, BV96_02952, BV96_02953, BV96_02954, BV96_02955, BV96_02956, BV96_02957
Mixed, incl. Aromatic amino acid family catabolic process, and FAD binding domain: BV96_00203, BV96_01390, BV96_01391, BV96_01392, BV96_01393, BV96_01394, BV96_01395, BV96_01396, BV96_02772, BV96_02773, BV96_02880, hmgA, BV96_02952, BV96_02953, BV96_02954, BV96_02955, BV96_02956, BV96_02957
Mixed, incl. L-phenylalanine catabolic process, and Polyol biosynthetic process: BV96_00203, BV96_02772, BV96_02773, BV96_02880, hmgA, BV96_02952, BV96_02953, BV96_02954, BV96_02955, BV96_02956, BV96_02957
Tyrosine catabolic process, and Glutathione S-transferase, C-terminal domain: BV96_02773, BV96_02880, hmgA, BV96_02952, BV96_02953
Mixed, incl. Helix_turn_helix multiple antibiotic resistance protein, and Pyruvate ferredoxin/flavodoxin oxidoreductase: BV96_01390, BV96_01391, BV96_01392, BV96_01393, BV96_01394, BV96_01395, BV96_01396
Mixed, incl. Flavin reductase like domain, and Carboxymuconolactone decarboxylase family: BV96_01397, BV96_01398, BV96_01400, BV96_02915, BV96_02917, BV96_02918, BV96_02919
Mixed, incl. Aldolase/RraA, and Lignin metabolic process: BV96_00589, BV96_00590, BV96_00591, BV96_00592, BV96_00593, BV96_00594, BV96_00595, fldX, fldY, BV96_00598, BV96_00599, fldB, BV96_02314, BV96_03568, BV96_03569, BV96_03571, BV96_04116, BV96_04117
Mixed, incl. Aldolase/RraA, and Lignin metabolic process: BV96_00592, BV96_00593, BV96_00594, BV96_00595, fldX, fldY, BV96_00598, BV96_00599, fldB, BV96_02314, BV96_03568, BV96_03569, BV96_03571
Mixed, incl. Lignin metabolic process, and Propionate metabolic process: BV96_00592, BV96_00593, BV96_00594, BV96_00595, BV96_00598, BV96_00599, fldB
Degradation of aromatic compounds, and Rieske [2Fe-2S] domain: BV96_00117, BV96_00118, BV96_00119, BV96_00120, BV96_00121, BV96_00122, BV96_00123, xylT_1, BV96_00125, BV96_00126, BV96_00243, BV96_00244, BV96_00245, BV96_01340, BV96_02140, BV96_02293, BV96_02295, BV96_02296, BV96_02297, BV96_02304, BV96_02305, BV96_02307, BV96_02892, BV96_02969, phnA2a, phnA, ahdA2e, ahdA1e, nahE_2, xylL, BV96_03578, bphB, phnN, xylT_2, xylH, phnK, phnJ, xylQ, xylJ, BV96_03588, xylE, BV96_03590, bphA2d, bphA1d, pdxA_2, xylY, xylX, bphC, ahdA2c, bphA1c, nahD, BV96_03602, BV96_04311
Rieske [2Fe-2S] domain, and Ring hydroxylating beta subunit: BV96_01340, BV96_02140, BV96_02293, BV96_02295, BV96_02296, BV96_02297, BV96_02304, BV96_02305, BV96_02307, BV96_02892, BV96_02969, phnA2a, phnA, ahdA2e, ahdA1e, nahE_2, xylL, bphB, bphA2d, bphA1d, pdxA_2, xylY, xylX, bphC, ahdA2c, bphA1c, nahD, BV96_03602, BV96_04311
Mixed, incl. Oxidoreductase activity, acting on paired donors, with incorporation or reduction of molecular oxygen, NAD(P)H as one donor, and incorporation of two atoms of oxygen into one donor, and Ketosteroid monooxygenase activity: BV96_01340, BV96_02293, BV96_02892, BV96_02969, phnA2a, phnA, ahdA2e, ahdA1e, nahE_2, xylL, bphB, bphA2d, bphA1d, pdxA_2, xylY, xylX, bphC, ahdA2c, bphA1c, nahD, BV96_03602, BV96_04311
Mixed, incl. Oxidoreductase activity, acting on paired donors, with incorporation or reduction of molecular oxygen, NAD(P)H as one donor, and incorporation of two atoms of oxygen into one donor, and Fluorobenzoate degradation: phnA2a, phnA, ahdA2e, ahdA1e, nahE_2, xylL, bphB, bphA2d, bphA1d, pdxA_2, xylY, xylX, bphC, ahdA2c, bphA1c, nahD, BV96_03602
Mixed, incl. Oxidoreductase activity, acting on paired donors, with incorporation or reduction of molecular oxygen, NAD(P)H as one donor, and incorporation of two atoms of oxygen into one donor, and DSBA-like thioredoxin domain: phnA2a, phnA, ahdA2e, ahdA1e, nahE_2, bphB, bphC, ahdA2c, bphA1c, nahD, BV96_03602
Oxidoreductase activity, acting on paired donors, with incorporation or reduction of molecular oxygen, NAD(P)H as one donor, and incorporation of two atoms of oxygen into one donor, and NAD(P)-binding domain superfamily: phnA2a, phnA, ahdA2e, ahdA1e, nahE_2, bphB
Mixed, incl. DSBA-like thioredoxin domain, and NTF2-like domain superfamily: bphC, ahdA2c, bphA1c, nahD, BV96_03602
Oxidoreductase activity, acting on paired donors, with incorporation or reduction of molecular oxygen, NAD(P)H as one donor, and incorporation of two atoms of oxygen into one donor, and Pyridoxal phosphate biosynthetic protein PdxA: xylL, bphA2d, bphA1d, pdxA_2, xylY, xylX
Dioxin degradation, and Chlorocyclohexane and chlorobenzene degradation: BV96_00117, BV96_00118, BV96_00119, BV96_00120, BV96_00121, BV96_00122, BV96_00123, xylT_1, BV96_00125, BV96_00126, BV96_00243, BV96_00244, BV96_00245, phnN, xylT_2, xylH, phnK, phnJ, xylQ, xylJ, BV96_03588, xylE, BV96_03590
Dioxin degradation, and Lactoylglutathione lyase activity: BV96_00243, BV96_00244, BV96_00245, phnN, xylT_2, xylH, phnK, phnJ, xylQ, xylJ, BV96_03588, xylE, BV96_03590
Dioxin degradation: xylT_2, xylH, phnK, phnJ, xylQ, xylJ
Mixed, incl. Beta-lactamase, and Nitronate monooxygenase: BV96_00183, BV96_00184, BV96_00185, BV96_00186, BV96_00189
Dioxin degradation, and acyl-CoA dehydrogenase activity: BV96_00117, BV96_00118, BV96_00119, BV96_00120, BV96_00121, BV96_00122, BV96_00123, xylT_1, BV96_00125, BV96_00126
Dioxin degradation: BV96_00118, BV96_00119, BV96_00121, BV96_00122, BV96_00123
Mixed, incl. Phenylacetate catabolic process, and Aldehyde dehydrogenase [NAD(P)+] activity: BV96_04314, BV96_04315, BV96_04316, BV96_04317, BV96_04318, BV96_04319, BV96_04320, BV96_04321, BV96_04335, BV96_04336, BV96_04338, BV96_04339, BV96_04340
Phenylacetate catabolic process, and Aldehyde dehydrogenase [NAD(P)+] activity: BV96_04314, BV96_04315, BV96_04316, BV96_04317, BV96_04318
Mixed, incl. Glycolate catabolic process, and Aldehyde dehydrogenase [NAD(P)+] activity: BV96_04335, BV96_04336, BV96_04338, BV96_04339, BV96_04340
Mixed, incl. Carotenoid biosynthesis, and Polyprenyl synthetase: BV96_00007, BV96_00008, BV96_00009, BV96_00010, BV96_00138, BV96_00139, BV96_00787, BV96_00788, BV96_00790, BV96_00791, BV96_00792, BV96_01579, BV96_01929, BV96_02925, BV96_02926, BV96_02928, BV96_02929, BV96_02931, BV96_02932, BV96_02934, BV96_02935, BV96_02936, BV96_02937, BV96_03649, BV96_03650, BV96_03784, BV96_04173, BV96_04204, BV96_04205, BV96_04206, BV96_04207
